Organism: Fontibacillus panacisegetis. Proteins placed by automatic annotation (unreviewed entries).

Sub-pathway: 5-phospho-alpha-D-ribose 1-diphosphate from D-ribose 5-phosphate (route I)
Step 1 of 1: ribose-phosphate diphosphokinase (EC 2.7.6.1). Genes: prs (SAMN04488542_12829, A0A1G7S1C9), prs (FHR92_004053, A0A7W3SWS1)
  D-ribose 5-phosphate + ATP = 5-phospho-alpha-D-ribose 1-diphosphate + AMP + H(+) [RHEA:15609]

Not placed at a step:
Member: phosphopentomutase (EC 5.4.2.7). Genes: deoB (FHR92_001891, A0A7W3SSG1)
  alpha-D-ribose 1-phosphate = D-ribose 5-phosphate [RHEA:18793]
  2-deoxy-alpha-D-ribose 1-phosphate = 2-deoxy-D-ribose 5-phosphate [RHEA:27658]
Member: phosphopentomutase (EC 5.4.2.7). Genes: deoB (SAMN04488542_13032, A0A1G7SHD6)
  2-deoxy-alpha-D-ribose 1-phosphate = 2-deoxy-D-ribose 5-phosphate [RHEA:27658]
  alpha-D-ribose 1-phosphate = D-ribose 5-phosphate [RHEA:18793]

Pathway: 5-phospho-alpha-D-ribose 1-diphosphate biosynthesis (metabolic intermediate biosynthesis) in Fontibacillus panacisegetis.
